Organism: Candidatus Endolissoclinum faulkneri L2. Proteins placed by automatic annotation (unreviewed entries).

Member: enoyl-[acyl-carrier-protein] reductase (NADH) (EC 1.3.1.9). Genes: A1OE_114 (K7YFG4), fabI (A1OE_378, K7Z3L2)
  a 2,3-saturated acyl-[ACP] + NAD(+) = a (2E)-enoyl-[ACP] + NADH + H(+) [RHEA:10240]
Member: beta-ketoacyl-[acyl-carrier-protein] synthase III (EC 2.3.1.180). Genes: fabH (A1OE_855, K7YHJ5)
  malonyl-[ACP] + acetyl-CoA + H(+) = 3-oxobutanoyl-[ACP] + CO2 + CoA [RHEA:12080]
Member: 3-hydroxyacyl-[acyl-carrier-protein] dehydratase (EC 4.2.1.59). Genes: fabA (A1OE_112, K7Z2X3)
  a (3R)-hydroxyacyl-[ACP] = a (2E)-enoyl-[ACP] + H2O [RHEA:13097]
Member: 3-oxoacyl-[acyl-carrier-protein] reductase (EC 1.1.1.100). Genes: fabG (A1OE_687, K7YH43)
  a (3R)-hydroxyacyl-[ACP] + NADP(+) = a 3-oxoacyl-[ACP] + NADPH + H(+) [RHEA:17397]
Member: beta-ketoacyl-[acyl-carrier-protein] synthase I (EC 2.3.1.41); beta-ketoacyl-[acyl-carrier-protein] synthase II (EC 2.3.1.179). Genes: fabF (A1OE_689, K7YMZ3)
  a fatty acyl-[ACP] + malonyl-[ACP] + H(+) = a 3-oxoacyl-[ACP] + holo-[ACP] + CO2 [RHEA:22836]
  (9Z)-hexadecenoyl-[ACP] + malonyl-[ACP] + H(+) = 3-oxo-(11Z)-octadecenoyl-[ACP] + holo-[ACP] + CO2 [RHEA:55040]
Other members. Genes: accB (A1OE_1179, K7YPA2), acpP (A1OE_688, K7ZCS8)

Pathway: fatty acid biosynthesis (lipid metabolism) in Candidatus Endolissoclinum faulkneri L2.
